# Cell cycle organisation > organellar DNA replication > single-stranded DNA (ssDNA) maintenance > ssDNA-binding protein (OSB)

Organism: Oryza sativa ssp. japonica
Source: MapMan bin assignment (PLAZA 5.0)

Genes assigned to this bin (2):
- LOC4325759 (protein OSB2, chloroplastic)
- LOC4333513 (protein OSB2, chloroplastic)

Identifier: 13.5.5.2
Parent bin: Cell cycle organisation > organellar DNA replication > single-stranded DNA (ssDNA) maintenance
